A pathway in Mus musculus.

Steps of the pathway:
- (Il1a, Il1b) -> (Il1rap, Il1r1)
- (Il1rap, Il1r1) -> Il1rap:Il1r1:Il1a:Il1b complex
- Il1rap:Il1r1:Il1a:Il1b complex is linked to (Irak2, Irak3, Tollip, Irak1 {P}, Myd88)
- (Irak2, Irak3, Tollip, Irak1 {P}, Myd88) -> Ecsit
- Ecsit -> Map3k1
- Map3k1 -> Chuk
- Chuk -> (Nfkb1, Nfkbia, Ikbkb, Rela)
- (Nfkb1, Nfkbia, Ikbkb, Rela) -> Ikbkb {P}
- (Nfkb1, Nfkbia, Ikbkb, Rela) -> (Rela, Nfkb1, Nfkbia)
- Map3k1 -> Map2k3
- Traf6 -> Tab1
- Tab1 -> Map3k14
- Map3k14 -> Chuk
- Map3k7 -> (Map2k3, Map2k6)
- (Map2k3, Map2k6) -> Mapk8
- (Map2k3, Map2k6) -> Mapk14
- Mapk8 -> Jun
- Jun -> Jun {P} [nucleus]
- Mapk14 -> Jun
- DNA [nucleus] -> (Ifna13, Il6, Tgfb2, Tgfb3, Tnf, Ifnb1, Tgfb1)

Gene products (33): Ifna13, Il6, Irak2, Irak3, Nfkb1, Nfkbia, Rela, Tgfb2, Tgfb3, Tnf, Tollip, Map2k3, Traf6, Map3k1, Ikbkb, Irak1, Mapk8, Ifnb1, Map3k7, Map3k14, Myd88, Tgfb1, Il1rn, Jun, Mapk14, Chuk, Ecsit, Map2k6, Tab1, Il1rap, Il1r1, Il1a, Il1b

Pathway name: Signal transduction through IL1R
Mus musculus pathway, WikiPathways WP4496
This pathway was inferred from Homo sapiens pathway WP4496.gpml (WP4496_r134761) with a 100.0% conversion rate.
Classified as: immune response pathway; signaling pathway

Signal transduction through IL1R.
Pathway based on Biocarta pathway (M12095).
https://cgap.nci.nih.gov/Pathways/BioCarta/h_il1rPathway

IL-1 signals primarily through the IL-1 receptor type 1 (IL-1R1). Through expression of cytokines such as TNF, TGF-beta and interferons, IL-1 holds a range of inflammatory activities that include induction of fever, expression of vascular adhesion molecules and roles in arthritis and septic shock. IL-1 binds to the respective IL-1 receptor however, it requires the IL-1 receptor accessory protein (IL-1RAP) to transduce a signal. Two kinases (IRAK-1 and IRAK-2) get activated through IL-1 binding to its receptor. Via these kinases a cascade gets activated which includes TRAF6, NF-kB activation and c-JUN activation. The IL-1 signaling cascade represents a highly conserved response to pathogens.

References:
- Cargnello M et al. (2011) Activation and function of the MAPKs and their substrates, the MAPK-activated protein kinases. Microbiol Mol Biol Rev. PMID 21372320
- O'Neill LA et al. (1998) Signal transduction pathways activated by the IL-1 receptor family: ancient signaling machinery in mammals, insects, and plants. J Leukoc Biol. PMID 9620655